NAD(+) biosynthesis in Dialister histaminiformans

Class: Cofactor biosynthesis. Proteins placed by automatic annotation (unreviewed entries).

Sub-pathway: nicotinate D-ribonucleotide from nicotinate
Step 1 of 1: nicotinate phosphoribosyltransferase (EC 6.3.4.21). Genes: SAMN02910343_00105 (A0A1G5UUV5)
  5-phospho-alpha-D-ribose 1-diphosphate + nicotinate + ATP + H2O = nicotinate beta-D-ribonucleotide + ADP + phosphate + diphosphate [RHEA:36163]

Sub-pathway: deamido-NAD(+) from nicotinate D-ribonucleotide
Step 1 of 1: nicotinate-nucleotide adenylyltransferase (EC 2.7.7.18). Genes: nadD (SAMN02910343_01223, A0A1G5W8N1)
  nicotinate beta-D-ribonucleotide + ATP + H(+) = deamido-NAD(+) + diphosphate [RHEA:22860]

Sub-pathway: NAD(+) from deamido-NAD(+) (L-Gln route)
Step 1 of 1: NAD(+) synthase (glutamine-hydrolyzing) (EC 6.3.5.1). Genes: SAMN02910343_00853 (A0A1G5VSZ3)
  deamido-NAD(+) + L-glutamine + ATP + H2O = L-glutamate + AMP + diphosphate + NAD(+) + H(+) [RHEA:24384]
